EMBL GEMs Bergeyella zoohelcum ATCC 43767: Arginine and proline metabolism
Organism: Bergeyella zoohelcum ATCC 43767
12 reactions and 11 genes.
The model file names no subsystems; reactions are grouped by the subsystem or pathway that their identifiers have in BiGG, VMH, KEGG or MetaCyc, so a group may be only a fragment of its pathway.

reaction | equation | compartment | EC | gene rule | PMID
4-aminobutyrate transaminase | 4-Aminobutanoate + 2-Oxoglutarate => L-Glutamate + Succinic semialdehyde | cytosol | 2.6.1.19 | WP_002663351.1 or WP_002663540.1 | -
Acetylornithine transaminase | N2-Acetyl-L-ornithine + 2-Oxoglutarate <=> N-Acetyl-L-glutamate 5-semialdehyde + L-Glutamate | cytosol | 2.6.1.11 | WP_002662585.1 | -
Succinate-semialdehyde dehydrogenase (NAD) | H2O + Nicotinamide adenine dinucleotide + Succinic semialdehyde => 2 H+ + Nicotinamide adenine dinucleotide - reduced + Succinate | cytosol | 1.2.1.24 | WP_002662689.1 | -
Succinate-semialdehyde dehydrogenase (NADP) | H2O + Nicotinamide adenine dinucleotide phosphate + Succinic semialdehyde => 2 H+ + Nicotinamide adenine dinucleotide phosphate - reduced + Succinate | cytosol | 1.2.1.79 | WP_002662689.1 | -
Aminopeptidase (pro-gly) | H2O + L-Prolinylglycine => Glycine + L-Proline | cytosol | - | WP_002661512.1 or WP_002664267.1 | -
Arginine decarboxylase | L-Arginine + H+ => Agmatine + CO2 | cytosol | 4.1.1.19 | WP_002663212.1 | -
Agmatinase | Agmatine + H2O => Putrescine + Urea | cytosol | 3.5.3.11 | WP_002663558.1 | -
Putrescine Transaminase | 2-Oxoglutarate + Putrescine => 4-Aminobutanal + L-Glutamate | cytosol | 2.6.1.82 | WP_002662585.1 | -
Carbamoyl-phosphate synthase (glutamine-hydrolysing) | 2 ATP + L-Glutamine + H2O + Bicarbonate => 2 ADP + Carbamoyl phosphate + L-Glutamate + 2 H+ + Phosphate | cytosol | 6.3.5.5 | WP_002663315.1 and WP_002663887.1 | -
Ornithine transaminase | 2-Oxoglutarate + Ornithine => L-Glutamate + L-Glutamate 5-semialdehyde | cytosol | 2.6.1.13 | WP_002662585.1 | -
L-glutamate 5-semialdehyde dehydratase (spontaneous) | L-Glutamate 5-semialdehyde => 1-Pyrroline-5-carboxylate + H+ + H2O | cytosol | - | none (spontaneous) | -
1-pyrroline-5-carboxylate dehydrogenase | 1-Pyrroline-5-carboxylate + 2 H2O + Nicotinamide adenine dinucleotide => L-Glutamate + H+ + Nicotinamide adenine dinucleotide - reduced | cytosol | 1.5.1.12 | WP_002663605.1 | -